A KEGG organism pathway
Organism: Shewanella bicestrii (Prokaryotes > Bacteria > other Gammaproteobacteria > Shewanella)
Projected from a reference pathway through KEGG orthologs, so not all of it need apply to this organism.

[Reaction sequence 1]
1) Acetyl-CoA + Oxaloacetate <=> Citrate. Citrate + CoA <=> Acetyl-CoA + H2O + Oxaloacetate (R00351, EC 2.3.3.1, 2.3.3.5). Catalysed by citrate synthase: CF168_12200; 2-methylcitrate synthase: CF168_01635.
2) Citrate <=> cis-Aconitate. Citrate <=> cis-Aconitate + H2O (R01325, EC 4.2.1.3). Catalysed by aconitate hydratase 2 / 2-methylisocitrate dehydratase: acnB (CF168_18655).
3) cis-Aconitate <=> Isocitrate. Isocitrate <=> cis-Aconitate + H2O (R01900, EC 4.2.1.3). Catalysed by aconitate hydratase 2 / 2-methylisocitrate dehydratase: acnB.
4) Isocitrate => Glyoxylate. Isocitrate <=> Succinate + Glyoxylate (R00479, EC 4.1.3.1). Catalysed by isocitrate/methylisocitrate lyase: CF168_06190.
5) Acetyl-CoA + Glyoxylate <=> (S)-Malate. (S)-Malate + CoA <=> Acetyl-CoA + H2O + Glyoxylate (R00472, EC 2.3.3.9). Catalysed by malate synthase: CF168_06185.
6) (S)-Malate <=> Oxaloacetate. (S)-Malate + NAD+ <=> Oxaloacetate + NADH + H+ (R00342, EC 1.1.1.37). Catalysed by malate dehydrogenase: CF168_03240.

[Reaction sequence 2 (genes listed for only part of it)]
1) D-Ribulose 1,5-bisphosphate => 2-Phosphoglycolate + 3-Phospho-D-glycerate. Reaction R03140. No gene is listed for this step.
2) 2-Phosphoglycolate => Glycolate. 2-Phosphoglycolate + H2O <=> Glycolate + Orthophosphate (R01334, EC 3.1.3.18). Catalysed by phosphoglycolate phosphatase: CF168_01375, CF168_08070.
3) Glycolate + Oxygen <=> Glyoxylate + Hydrogen peroxide. Reaction R00475. No gene is listed for this step.
4) Hydrogen peroxide => Oxygen. 2 Hydrogen peroxide <=> Oxygen + 2 H2O (R00009, EC 1.11.1.6). Catalysed by catalase: CF168_07480, CF168_16255.
5) From the product of step 3: Glyoxylate + L-Glutamate => 2-Oxoglutarate + Glycine. Glycine + 2-Oxoglutarate <=> Glyoxylate + L-Glutamate (R00372, EC 2.6.1.44). Catalysed by alanine-glyoxylate transaminase / serine-glyoxylate transaminase / serine-pyruvate transaminase: CF168_19050.
* Alternative to step 5: Glyoxylate => Glycine. L-Alanine + Glyoxylate <=> Pyruvate + Glycine (R00369, EC 2.6.1.44). Catalysed by alanine-glyoxylate transaminase / serine-glyoxylate transaminase / serine-pyruvate transaminase: CF168_19050.
6) Glycine => L-Serine. 5,10-Methylenetetrahydrofolate + Glycine + H2O <=> Tetrahydrofolate + L-Serine (R00945, EC 2.1.2.1). Catalysed by glycine hydroxymethyltransferase: glyA (CF168_15230).
7) L-Serine + Glyoxylate <=> Hydroxypyruvate + Glycine (R00588, EC 2.6.1.45). Catalysed by alanine-glyoxylate transaminase / serine-glyoxylate transaminase / serine-pyruvate transaminase: CF168_19050.
8) Hydroxypyruvate => D-Glycerate. D-Glycerate + NAD+ <=> Hydroxypyruvate + NADH + H+ (R01388, EC 1.1.1.29). Catalysed by glycerate dehydrogenase: CF168_04760.
9) D-Glycerate => 3-Phospho-D-glycerate. Reaction R01514. No gene is listed for this step.
10) From the product of step 7: Glycine => Ammonia. Glycine + Tetrahydrofolate + NAD+ <=> 5,10-Methylenetetrahydrofolate + Ammonia + CO2 + NADH + H+ (R01221, EC 1.4.1.27). Catalysed by glycine cleavage system P protein (glycine dehydrogenase): CF168_03295; dihydrolipoyl dehydrogenase: lpdA (CF168_18680); glycine cleavage system T protein (aminomethyltransferase): gcvT (CF168_03285); glycine cleavage system H protein: gcvH (CF168_03290).

[Further reactions]
* Acetyl-CoA => Acetoacetyl-CoA. 2 Acetyl-CoA <=> CoA + Acetoacetyl-CoA (R00238, EC 2.3.1.9). Catalysed by acetyl-CoA C-acetyltransferase: CF168_07040.
* Formate <=> CO2. Formate + NAD+ <=> H+ + CO2 + NADH (R00519, EC 1.17.1.9). Catalysed by formate dehydrogenase major subunit: CF168_04285, CF168_19715, CF168_19735; formate dehydrogenase iron-sulfur subunit: CF168_19720, CF168_19740; formate dehydrogenase subunit gamma: CF168_17245, CF168_19725, CF168_19745.
* Glycolate <=> Glyoxylate. Glycolate + NAD+ <=> Glyoxylate + NADH + H+ (R00717, EC 1.1.1.29). Catalysed by glycerate dehydrogenase: CF168_04760.
* L-Glutamate => L-Glutamine. ATP + L-Glutamate + Ammonia <=> ADP + Orthophosphate + L-Glutamine (R00253, EC 6.3.1.2). Catalysed by glutamine synthetase: CF168_05355, glnA (CF168_19340).
* D-Glycerate => 2-Phospho-D-glycerate. D-Glycerate + ATP <=> 2-Phospho-D-glycerate + ADP (R08572, EC 2.7.1.165). Catalysed by glycerate 2-kinase: CF168_07470.
* Acetate => Acetyl-CoA. ATP + Acetate + CoA <=> AMP + Diphosphate + Acetyl-CoA (R00235, EC 6.2.1.1). Catalysed by acetyl-CoA synthetase: acs (CF168_08315).
* 4-Hydroxy-2-oxoglutarate <=> Pyruvate + Glyoxylate (R00470, EC 4.1.3.42). Catalysed by 2-dehydro-3-deoxyphosphogluconate aldolase / (4S)-4-hydroxy-2-oxoglutarate aldolase: CF168_10020.
* N-Formylderivatives => Formate. 10-Formyltetrahydrofolate + H2O <=> Formate + Tetrahydrofolate (R00944, EC 3.5.1.10). Catalysed by formyltetrahydrofolate deformylase: purU (CF168_06795).

[Other genes on the map]
* CF168_08130: oxidoreductase

Name of this pathway: Glyoxylate and dicarboxylate metabolism - Shewanella bicestrii
KEGG pathway sbj00630
Class: Metabolism > Carbohydrate metabolism

[Modules complete in this genome]
* Glyoxylate cycle (M00012)
* Glycine cleavage system (M00621)
